MapMan bin: Coenzyme metabolism > phylloquinone biosynthesis > multifunctional phylloquinone biosynthesis protein (PHYLLO)
Species: Triticum aestivum
Database: MapMan bin assignment (PLAZA 5.0)
Identifier: 7.14.3
Parent bin: Coenzyme metabolism > phylloquinone biosynthesis

Genes assigned to this bin (4):
LOC123127572, LOC123144651, TraesCS6B03G0592400, TraesCS6B03G0592900
